One subsystem of EMBL GEMs Defluviimonas alba cai42, a genome-scale metabolic model of Defluviimonas alba cai42: 3 reactions and 2 genes.
The model file names no subsystems; reactions are grouped by the subsystem or pathway that their identifiers have in BiGG, VMH, KEGG or MetaCyc, so a group may be only a fragment of its pathway.

1. Decaprenyl synthase, EC 2.5.1.91
   Farnesyl diphosphate + 7 Isopentenyl diphosphate -> 7 Diphosphate + All trans Decaprenyl diphosphate  (cytosol)
   Genes: WP_066818327.1

2. Undecaprenyl-diphosphate synthase
   Isopentenyl diphosphate + All trans Decaprenyl diphosphate -> Diphosphate + Undecaprenyl diphosphate  (cytosol)
   Genes: WP_066818327.1

3. 2C-methyl-D-erythritol 2,4 cyclodiphosphate dehydratase
   2-C-methyl-D-erythritol 2,4-cyclodiphosphate + H+ -> 1-hydroxy-2-methyl-2-(E)-butenyl 4-diphosphate + H2O  (cytosol)
   Genes: WP_066812893.1

Genes: WP_066818327.1, WP_066812893.1

Subsystem: Polyprenyl Metabolism